Thiamine diphosphate biosynthesis in Corynebacterium vitaeruminis DSM 20294

Class: Cofactor biosynthesis. Proteins placed by automatic annotation (unreviewed entries).

Sub-pathway: 4-methyl-5-(2-phosphoethyl)-thiazole from 5-(2-hydroxyethyl)-4-methylthiazole
Step 1 of 1: hydroxyethylthiazole kinase (EC 2.7.1.50). Genes: thiM (B843_02375, W5XY70)
  5-(2-hydroxyethyl)-4-methylthiazole + ATP = 4-methyl-5-(2-phosphooxyethyl)-thiazole + ADP + H(+) [RHEA:24212]

Sub-pathway: thiamine phosphate from 4-amino-2-methyl-5-diphosphomethylpyrimidine and 4-methyl-5-(2-phosphoethyl)-thiazole
Step 1 of 1: thiamine phosphate synthase (EC 2.5.1.3). Genes: thiE (B843_08475, W5Y2G0)
  2-[(2R,5Z)-2-carboxy-4-methylthiazol-5(2H)-ylidene]ethyl phosphate + 4-amino-2-methyl-5-(diphosphooxymethyl)pyrimidine + 2 H(+) = thiamine phosphate + CO2 + diphosphate [RHEA:47844]
  2-(2-carboxy-4-methylthiazol-5-yl)ethyl phosphate + 4-amino-2-methyl-5-(diphosphooxymethyl)pyrimidine + 2 H(+) = thiamine phosphate + CO2 + diphosphate [RHEA:47848]
  4-methyl-5-(2-phosphooxyethyl)-thiazole + 4-amino-2-methyl-5-(diphosphooxymethyl)pyrimidine + H(+) = thiamine phosphate + diphosphate [RHEA:22328]
Step 1 of 1: thiamine phosphate synthase (EC 2.5.1.3); hydroxymethylpyrimidine kinase (EC 2.7.1.49); phosphooxymethylpyrimidine kinase (EC 2.7.4.7). Genes: B843_02370 (W5XXZ5)
  2-[(2R,5Z)-2-carboxy-4-methylthiazol-5(2H)-ylidene]ethyl phosphate + 4-amino-2-methyl-5-(diphosphooxymethyl)pyrimidine + 2 H(+) = thiamine phosphate + CO2 + diphosphate [RHEA:47844]
  2-(2-carboxy-4-methylthiazol-5-yl)ethyl phosphate + 4-amino-2-methyl-5-(diphosphooxymethyl)pyrimidine + 2 H(+) = thiamine phosphate + CO2 + diphosphate [RHEA:47848]
  4-methyl-5-(2-phosphooxyethyl)-thiazole + 4-amino-2-methyl-5-(diphosphooxymethyl)pyrimidine + H(+) = thiamine phosphate + diphosphate [RHEA:22328]
  4-amino-5-hydroxymethyl-2-methylpyrimidine + ATP = 4-amino-2-methyl-5-(phosphooxymethyl)pyrimidine + ADP + H(+) [RHEA:23096]
  4-amino-2-methyl-5-(phosphooxymethyl)pyrimidine + ATP = 4-amino-2-methyl-5-(diphosphooxymethyl)pyrimidine + ADP [RHEA:19893]

Sub-pathway: thiamine diphosphate from thiamine phosphate
Step 1 of 1: thiamine-phosphate kinase (EC 2.7.4.16). Genes: thiL (B843_06310, W5Y0A6)
  thiamine phosphate + ATP = thiamine diphosphate + ADP [RHEA:15913]

Not placed at a step:
Member: glycine oxidase (EC 1.4.3.19). Genes: B843_08480 (W5Y1G3)
  glycine + O2 + H2O = glyoxylate + H2O2 + NH4(+) [RHEA:11532]
Member: phosphomethylpyrimidine synthase (EC 4.1.99.17). Genes: thiC (B843_08470, W5Y2C3)
  5-amino-1-(5-phospho-beta-D-ribosyl)imidazole + S-adenosyl-L-methionine = 4-amino-2-methyl-5-(phosphooxymethyl)pyrimidine + CO + 5'-deoxyadenosine + formate + L-methionine + 3 H(+) [RHEA:24840]
Member: thiazole synthase (EC 2.8.1.10). Genes: thiG (B843_08490, W5Y984)
  [ThiS sulfur-carrier protein]-C-terminal-Gly-aminoethanethioate + 2-iminoacetate + 1-deoxy-D-xylulose 5-phosphate = [ThiS sulfur-carrier protein]-C-terminal Gly-Gly + 2-[(2R,5Z)-2-carboxy-4-methylthiazol-5(2H)-ylidene]ethyl phosphate + 2 H2O + H(+) [RHEA:26297]
